Organism: Arabidopsis thaliana

Ligands in cell-cell communication lists:
1. EPR1 (Proline-rich extensin-like protein EPR1): listed by PlantPhoneDB; from STRING

Receptor: ABCG31
Protein name: ABC transporter G family member 31